# Pyrimidine metabolism - Pseudomonas lalucatii
KEGG pathway plau00240
Organism: Pseudomonas lalucatii (Prokaryotes > Bacteria > other Gammaproteobacteria > Pseudomonas)
Derived from the reference map by orthology, which does not show that the pathway is active here.
Only part of this genome's gene assignments is listed here.
Class: Metabolism > Nucleotide metabolism

## Pyrimidine ribonucleotide biosynthesis, UMP => UDP/UTP,CDP/CTP (module M00052, partly present)
(1) UMP <=> UDP. Reaction R00158.
(2) UDP <=> UTP. ATP + UDP <=> ADP + UTP (R00156, EC 2.7.4.6). Catalysed by nucleoside-diphosphate kinase: ndk (I0D68_14890).
(3) UTP => CTP. ATP + UTP + Ammonia <=> ADP + Orthophosphate + CTP (R00571, EC 6.3.4.2). Catalysed by CTP synthase: I0D68_15945. Alternatively: ATP + UTP + L-Glutamine + H2O <=> ADP + Orthophosphate + CTP + L-Glutamate (R00573, EC 6.3.4.2). Catalysed by CTP synthase: I0D68_15945.
(4) CTP <=> CDP. ATP + CDP <=> ADP + CTP (R00570, EC 2.7.4.6). Catalysed by nucleoside-diphosphate kinase: ndk.

## Deoxyribonucleotide biosynthesis, ADP/GDP/CDP/UDP => dATP/dGTP/dCTP/dUTP (module M00053, partly present)
(1) ADP => dADP. dADP + Thioredoxin disulfide + H2O <=> Thioredoxin + ADP (R02017, EC 1.17.4.1). Catalysed by ribonucleoside-diphosphate reductase beta chain: I0D68_17450.
(2) dADP => dATP. ATP + dADP <=> ADP + dATP (R01137, EC 2.7.4.6). Catalysed by nucleoside-diphosphate kinase: ndk.
(3) New starting compound: GDP => dGDP. dGDP + Thioredoxin disulfide + H2O <=> GDP + Thioredoxin (R02019, EC 1.17.4.1). Catalysed by ribonucleoside-diphosphate reductase beta chain: I0D68_17450.
(4) dGDP => dGTP. ATP + dGDP <=> ADP + dGTP (R01857, EC 2.7.4.6). Catalysed by nucleoside-diphosphate kinase: ndk.
(5) New starting compound: CDP => dCDP. dCDP + Thioredoxin disulfide + H2O <=> Thioredoxin + CDP (R02024, EC 1.17.4.1). Catalysed by ribonucleoside-diphosphate reductase beta chain: I0D68_17450.
(6) dCDP <=> dCTP. ATP + dCDP <=> ADP + dCTP (R02326, EC 2.7.4.6). Catalysed by nucleoside-diphosphate kinase: ndk.
(7) New starting compound: UDP => dUDP. dUDP + Thioredoxin disulfide + H2O <=> Thioredoxin + UDP (R02018, EC 1.17.4.1). Catalysed by ribonucleoside-diphosphate reductase beta chain: I0D68_17450.
(8) dUDP <=> dUTP. ATP + dUDP <=> ADP + dUTP (R02331, EC 2.7.4.6). Catalysed by nucleoside-diphosphate kinase: ndk.

## Further reactions
- L-Glutamine => Carbamoyl phosphate. 2 ATP + L-Glutamine + HCO3- + H2O <=> 2 ADP + Orthophosphate + L-Glutamate + Carbamoyl phosphate (R00575, EC 6.3.5.5). Catalysed by carbamoyl-phosphate synthase large subunit: carB (I0D68_05965).
- Carbamoyl phosphate => N-Carbamoyl-L-aspartate. Carbamoyl phosphate + L-Aspartate <=> Orthophosphate + N-Carbamoyl-L-aspartate (R01397, EC 2.1.3.2). Catalysed by aspartate carbamoyltransferase catalytic subunit: I0D68_10950.
- Orotate + 5-Phospho-alpha-D-ribose 1-diphosphate <=> Orotidine 5'-phosphate. Orotidine 5'-phosphate + Diphosphate <=> Orotate + 5-Phospho-alpha-D-ribose 1-diphosphate (R01870, EC 2.4.2.10). Catalysed by orotate phosphoribosyltransferase: pyrE (I0D68_08620).
- Orotidine 5'-phosphate => UMP. Orotidine 5'-phosphate <=> UMP + CO2 (R00965, EC 4.1.1.23). Catalysed by orotidine-5'-phosphate decarboxylase: pyrF (I0D68_00930).
- dUTP => dUMP. dUTP + H2O <=> dUMP + Diphosphate (R02100, EC 3.6.1.23). Catalysed by dUTP diphosphatase: dut (I0D68_08600).
- dTDP <=> dTTP. ATP + dTDP <=> ADP + dTTP (R02093, EC 2.7.4.6). Catalysed by nucleoside-diphosphate kinase: ndk.
- Uracil => UMP. UMP + Diphosphate <=> Uracil + 5-Phospho-alpha-D-ribose 1-diphosphate (R00966, EC 2.4.2.9). Catalysed by uracil phosphoribosyltransferase: upp (I0D68_05135); pyrimidine operon attenuation protein / uracil phosphoribosyltransferase: pyrR (I0D68_10955).
- UMP => Uridine. UMP + H2O <=> Uridine + Orthophosphate (R00963, EC 3.1.3.5). Catalysed by 5'-nucleotidase: I0D68_20760; 5'/3'-nucleotidase: surE (I0D68_15995).
- Uridine <=> Uracil. Uridine + Orthophosphate <=> Uracil + alpha-D-Ribose 1-phosphate (R01876, EC 2.4.2.2). Catalysed by purine/pyrimidine-nucleoside phosphorylase: I0D68_21095.
- dUMP => Deoxyuridine. dUMP + H2O <=> Deoxyuridine + Orthophosphate (R02102, EC 3.1.3.5). Catalysed by 5'-nucleotidase: I0D68_20760; 5'/3'-nucleotidase: surE.
- dTMP => Thymidine. dTMP + H2O <=> Thymidine + Orthophosphate (R01569, EC 3.1.3.5). Catalysed by 5'-nucleotidase: I0D68_20760; 5'/3'-nucleotidase: surE.
- Thymidine <=> Thymine + 2-Deoxy-D-ribose 1-phosphate. Thymidine + Orthophosphate <=> Thymine + 2-Deoxy-D-ribose 1-phosphate (R01570, EC 2.4.2.2). Catalysed by purine/pyrimidine-nucleoside phosphorylase: I0D68_21095.
- Cytosine <=> Cytidine. Cytidine + Orthophosphate <=> Cytosine + alpha-D-Ribose 1-phosphate (R02296, EC 2.4.2.2). Catalysed by purine/pyrimidine-nucleoside phosphorylase: I0D68_21095.
- CMP => Cytidine. CMP + H2O <=> Cytidine + Orthophosphate (R00511, EC 3.1.3.5). Catalysed by 5'-nucleotidase: I0D68_20760; 5'/3'-nucleotidase: surE.
- dCMP => Deoxycytidine. dCMP + H2O <=> Deoxycytidine + Orthophosphate (R01664, EC 3.1.3.5). Catalysed by 5'-nucleotidase: I0D68_20760; 5'/3'-nucleotidase: surE.
- 2'-Deoxy-5-hydroxymethylcytidine-5'-diphosphate => 2'-Deoxy-5-hydroxymethylcytidine-5'-triphosphate. 2'-Deoxy-5-hydroxymethylcytidine-5'-diphosphate + ATP <=> 2'-Deoxy-5-hydroxymethylcytidine-5'-triphosphate + ADP (R00139, EC 2.7.4.6). Catalysed by nucleoside-diphosphate kinase: ndk.
- dCTP => dUTP. dCTP + H2O <=> dUTP + Ammonia (R02325, EC 3.5.4.13). Catalysed by dCTP deaminase: I0D68_02670.
- 3'-UMP => Uridine. 3'-UMP + H2O <=> Uridine + Orthophosphate (R01877, EC 3.1.3.6). Catalysed by 5'/3'-nucleotidase: surE.
- 3'-CMP => Cytidine. 3'-CMP + H2O <=> Cytidine + Orthophosphate (R02370, EC 3.1.3.6). Catalysed by 5'/3'-nucleotidase: surE.
